L-leucine biosynthesis in Ammonifex degensii KC4

Class: Amino-acid biosynthesis. Proteins placed by automatic annotation (unreviewed entries).

Sub-pathway: L-leucine from 3-methyl-2-oxobutanoate
Step 1 of 4: 2-isopropylmalate synthase (EC 2.3.3.13). Genes: leuA (Adeg_0226, C9RAW9)
  3-methyl-2-oxobutanoate + acetyl-CoA + H2O = (2S)-2-isopropylmalate + CoA + H(+) [RHEA:21524]
Step 2 of 4: 3-isopropylmalate dehydratase (EC 4.2.1.33). Genes: leuC (Adeg_0227, C9RAX0), leuD (Adeg_0228, C9RAX1), leuC (Adeg_1100, C9RD99), leuD (Adeg_1101, C9RDA0)
  (2R,3S)-3-isopropylmalate = (2S)-2-isopropylmalate [RHEA:32287]
Step 4 of 4: branched-chain-amino-acid transaminase (EC 2.6.1.42). Genes: ilvE (Adeg_0221, C9RAW4)
  L-isoleucine + 2-oxoglutarate = (S)-3-methyl-2-oxopentanoate + L-glutamate [RHEA:24801]
  L-valine + 2-oxoglutarate = 3-methyl-2-oxobutanoate + L-glutamate [RHEA:24813]
  L-leucine + 2-oxoglutarate = 4-methyl-2-oxopentanoate + L-glutamate [RHEA:18321]
